Heme O biosynthesis in Xylella fastidiosa M23

Class: Porphyrin-containing compound metabolism. Proteins placed by automatic annotation (unreviewed entries).

Sub-pathway: heme O from protoheme
Step 1 of 1: heme o synthase (EC 2.5.1.141). Genes: cyoE (XfasM23_0630, B2I9H9)
  heme b + (2E,6E)-farnesyl diphosphate + H2O = Fe(II)-heme o + diphosphate [RHEA:28070]
